Biosynthesis of enediyne antibiotics - Streptomyces auratus
KEGG pathway sauh01059
Organism: Streptomyces auratus (Prokaryotes > Bacteria > Actinomycetota > Streptomyces)
Projected from a reference pathway through KEGG orthologs, so not all of it need apply to this organism.
Class: Metabolism > Metabolism of terpenoids and polyketides

Enediyne natural products are potent antitumor antibiotics produced by a variety of Actinomycetes. Enediyne has a unique structure consisting of three building blocks: aromatic, sugar and enediyne core. The enediyne core contains two acetylenic groups conjugated to a double bond in a 9- or 10-membered ring, and it is synthesized by an iterative type I polyketide synthase and other tailoring proteins. The 10-membered enediyne such as calicheamicin also contains an allylic trisulfide group, which acts as a trigger for diradical formation. This diagram shows the biosynthesis of C-1027, maduropeptin, neocarzinostatin, kedarcidin and calicheamicin. Some aromatic moieties are synthesized via iterative type I polyketide synthases, and others are derived from chorismate and aromatic amino acids such as tyrosine and azatyrosine. Finally, the aromatic and sugar building blocks are attached to the enediyne core by acyltransferases, condensation enzymes and glucosyltransferases.

Reactions
2-Hydroxy-5-methyl-1-naphthoate => 2,7-Dihydroxy-5-methyl-1-naphthoate. 2-Hydroxy-5-methyl-1-naphthoate + 2 Reduced ferredoxin + 2 H+ + Oxygen <=> 2,7-Dihydroxy-5-methyl-1-naphthoate + 2 Oxidized ferredoxin + H2O (R10796, EC 1.14.15.31). Catalysed by 2-hydroxy-5-methyl-1-naphthoate 7-hydroxylase: SU9_010515, SU9_021050, SU9_030625.
NDP-2-amino-4-oxo-2,6-dideoxy-D-galactose <=> NDP-2-amino-2,6-dideoxy-D-galactose (R11433). Catalysed by NDP-hexose 4-ketoreductase: SU9_023185, SU9_032925, SU9_033045.

Other genes on the map
SU9_000315: alpha/beta fold hydrolase [K21159]
